# RNA processing > RNA 5'-end cap adding

Organism: Arabidopsis thaliana
Source: MapMan bin assignment (Mercator4 X4, Ensembl Plants 39)

RNA processing > RNA 5'-end cap adding > mRNA capping enzyme (3):
- AT3G09100 (mRNA capping enzyme family protein)
- AT5G01290 (mRNA capping enzyme family protein)
- AT5G28210 (mRNA capping enzyme family protein)

RNA processing > RNA 5'-end cap adding > mRNA cap methyltransferase (2):
AT3G52210, AT3G20650

RNA processing > RNA 5'-end cap adding > CBP80-CBP20 mRNA Cap-Binding complex (CBC) (1):
- CBP20 (CAP-binding protein 20)

Identifier: 16.1
Parent bin: RNA processing
Child terms with annotated genes: RNA processing > RNA 5'-end cap adding > mRNA capping enzyme (3); RNA processing > RNA 5'-end cap adding > mRNA cap methyltransferase (2); RNA processing > RNA 5'-end cap adding > CBP80-CBP20 mRNA Cap-Binding complex (CBC) (1)
